Carbon fixation pathways in prokaryotes - Iamia sp. SCSIO 61187
KEGG pathway iam00720
Organism: Iamia sp. SCSIO 61187 (Prokaryotes > Bacteria > Actinomycetota > Iamia)
Projected from a reference pathway through KEGG orthologs, so not all of it need apply to this organism.
Class: Metabolism > Energy metabolism

Carbon fixation is an important pathway for autotrophs living in various environments. Plants and cyanobacteria fix CO2 as organic compounds using solar energy mainly by the reductive pentose phosphate cycle (also called Calvin cycle, Calvin-Benson cycle, or Calvin-Benson-Bassham cycle). There are, at least, five additional carbon fixation pathways known to exist in autotrophic bacteria and archaea, which differ in reducing compounds, energy source, and oxygen sensitivity of enzymes. (i) The reductive citric acid cycle (Arnon-Buchanan cycle) is found in microaerophiles and anaerobes, such as green sulfur bacteria. In one complete turn of this cycle, four molecules of CO2 are fixed by the enzymes that are sensitive to oxygen, resulting in the production of one molecule of oxaloacetate, which is itself an intermediate of the cycle. (ii) The reductive acetyl-CoA pathway (Wood-Ljungdahl pathway) is found in strictly anaerobic bacteria and archaea (Proteobacteria, Planctomycetes, Spirochaetes, and Euryarchaeota), some of which are methane-forming. A bifunctional enzyme, carbon monoxide dehydrogenase/acetyl-CoA synthase, catalyzes the reactions from CO2 to CO and from CO2 to a methyl group, and then to generate acetyl-CoA. (iii) The 3-hydroxypropionate bicycle is found in some green non-sulphur bacteria of the family Chloroflexaceae. In one complete turn of this bicycle, three molecules of bicarbonate are converted into one molecule of pyruvate. In addition, this bicycle provides the secondary benefit of useful intermediates for biosynthesis: acetyl-CoA, glyoxylate, and succinyl-CoA. (iv) The hydroxypropionate-hydroxybutyrate cycle is found in aerobic Crenarchaeota, Acidianus, Metallosphaera, and Sulfolobales. Some of the intermediates and the carboxylation reactions are the same as in the 3-hydroxypropionate bicycle. One complete turn of this cycle generates two molecules of acetyl-CoA, one of which is reutilized in the the cycle and the other is removed for cell material biosynthesis. (v) The dicarboxylate-hydroxybutyrate cycle was named after its intermediates: succinate (a kind of dicarboxylate) and hydroxybutyrate. This cycle has been found only in Ignicoccus hospitals, a strictly anaerobic hyperthermophilic archaea. Recent genome study suggests that this cycle may exist in Desulfurococcales (to which Ignicoccus belongs) and Thermoproteales (a taxon close to the origin of archaea). The first half of the cycle, from acetyl-CoA to succinate-CoA, corresponds to the reductive citric acid cycle and the latter half of the cycle, from succinate-CoA to two molecules of acetyl-CoA, corresponds to the hydroxypropionate-hydroxybutyrate cycle.

## Reductive citrate cycle (Arnon-Buchanan cycle) (module M00173, partly present)
1) Acetyl-CoA => Pyruvate. 2 Reduced ferredoxin + Acetyl-CoA + CO2 + 2 H+ <=> 2 Oxidized ferredoxin + Pyruvate + CoA (R01196, EC 1.2.7.1, 1.2.7.11). Catalysed by 2-oxoglutarate/2-oxoacid ferredoxin oxidoreductase subunit alpha: HC251_10530; 2-oxoglutarate/2-oxoacid ferredoxin oxidoreductase subunit beta: HC251_10535; pyruvate-ferredoxin/flavodoxin oxidoreductase: nifJ (HC251_22435). Alternatively: Pyruvate + CoA + Oxidized flavodoxin <=> Acetyl-CoA + CO2 + Reduced flavodoxin (R10866, EC 1.2.8.1). Catalysed by pyruvate-ferredoxin/flavodoxin oxidoreductase: nifJ.
2) Pyruvate => Phosphoenolpyruvate. ATP + Pyruvate + Orthophosphate <=> AMP + Phosphoenolpyruvate + Diphosphate (R00206, EC 2.7.9.1). Catalysed by pyruvate, orthophosphate dikinase: HC251_22420.
3) Phosphoenolpyruvate => Oxaloacetate. Orthophosphate + Oxaloacetate <=> H2O + Phosphoenolpyruvate + CO2 (R00345, EC 4.1.1.31). Catalysed by phosphoenolpyruvate carboxylase: ppc (HC251_02545).
4) Oxaloacetate => (S)-Malate. (S)-Malate + NAD+ <=> Oxaloacetate + NADH + H+ (R00342, EC 1.1.1.37). Catalysed by malate dehydrogenase: HC251_01845.
5) (S)-Malate <=> Fumarate. (S)-Malate <=> Fumarate + H2O (R01082, EC 4.2.1.2). Catalysed by fumarate hydratase, class I: HC251_17170; fumarate hydratase, class II: HC251_17150.
6) Fumarate <=> Succinate. Quinone + Succinate <=> Hydroquinone + Fumarate (R02164, EC 1.3.5.1). Catalysed by succinate dehydrogenase flavoprotein subunit: HC251_01935; succinate dehydrogenase iron-sulfur subunit: HC251_01930; succinate dehydrogenase cytochrome b subunit: HC251_01940.
7) Succinate => Succinyl-CoA. ATP + Succinate + CoA <=> ADP + Orthophosphate + Succinyl-CoA (R00405, EC 6.2.1.5). Catalysed by succinyl-CoA synthetase alpha subunit: sucD (HC251_01725); succinyl-CoA synthetase beta subunit: sucC (HC251_01720).
8) Succinyl-CoA => 2-Oxoglutarate. 2 Reduced ferredoxin + Succinyl-CoA + CO2 + 2 H+ <=> 2 Oxidized ferredoxin + 2-Oxoglutarate + CoA (R01197, EC 1.2.7.11, 1.2.7.3). Catalysed by 2-oxoglutarate/2-oxoacid ferredoxin oxidoreductase subunit alpha: HC251_10530; 2-oxoglutarate/2-oxoacid ferredoxin oxidoreductase subunit beta: HC251_10535.
9) 2-Oxoglutarate => Isocitrate. Isocitrate + NADP+ <=> 2-Oxoglutarate + CO2 + NADPH + H+ (R00267, EC 1.1.1.42). Catalysed by isocitrate dehydrogenase: HC251_01795.
10) Isocitrate => cis-Aconitate. Isocitrate <=> cis-Aconitate + H2O (R01900, EC 4.2.1.3). Catalysed by aconitate hydratase A / 2-methylisocitrate dehydratase: acnA (HC251_08330).
11) cis-Aconitate => Citrate. Citrate <=> cis-Aconitate + H2O (R01325, EC 4.2.1.3). Catalysed by aconitate hydratase A / 2-methylisocitrate dehydratase: acnA.
12) Citrate => (3S)-Citryl-CoA. Reaction R01322. No gene is listed for this step.
13) (3S)-Citryl-CoA => Oxaloacetate + Acetyl-CoA. Reaction R00354. No gene is listed for this step.

## Further reactions
  (S)-Methylmalonyl-CoA => (R)-Methylmalonyl-CoA. (R)-Methylmalonyl-CoA <=> (S)-Methylmalonyl-CoA (R02765, EC 5.1.99.1). Catalysed by methylmalonyl-CoA/ethylmalonyl-CoA epimerase: mce (HC251_09965), mce (HC251_22960).
  (R)-Methylmalonyl-CoA <=> Succinyl-CoA (R00833, EC 5.4.99.2). Catalysed by methylmalonyl-CoA mutase: scpA (HC251_08045).
  L-Malyl-CoA <=> Acetyl-CoA + Glyoxylate (R00473, EC 4.1.3.24). Catalysed by malyl-CoA/(S)-citramalyl-CoA lyase: HC251_13125.
  Propanoyl-CoA => L-erythro-3-Methylmalyl-CoA. Propanoyl-CoA + Glyoxylate <=> L-erythro-3-Methylmalyl-CoA (R00934, EC 4.1.3.24). Catalysed by malyl-CoA/(S)-citramalyl-CoA lyase: HC251_13125.
  (3S)-Citramalyl-CoA <=> Acetyl-CoA + Pyruvate (R00237, EC 4.1.3.25). Catalysed by malyl-CoA/(S)-citramalyl-CoA lyase: HC251_13125.
  Acetoacetyl-CoA => Acetyl-CoA. 2 Acetyl-CoA <=> CoA + Acetoacetyl-CoA (R00238, EC 2.3.1.9). Catalysed by acetyl-CoA C-acetyltransferase: HC251_06330, HC251_15170, HC251_17675, HC251_17805, HC251_19895, HC251_20610, HC251_22990.
  10-Formyltetrahydrofolate => 5,10-Methenyltetrahydrofolate. 5,10-Methenyltetrahydrofolate + H2O <=> 10-Formyltetrahydrofolate + H+ (R01655, EC 3.5.4.9). Catalysed by methylenetetrahydrofolate dehydrogenase (NADP+) / methenyltetrahydrofolate cyclohydrolase: HC251_01750.
  5,10-Methenyltetrahydrofolate => 5,10-Methylenetetrahydrofolate. 5,10-Methylenetetrahydrofolate + NADP+ <=> 5,10-Methenyltetrahydrofolate + NADPH (R01220, EC 1.5.1.5). Catalysed by methylenetetrahydrofolate dehydrogenase (NADP+) / methenyltetrahydrofolate cyclohydrolase: HC251_01750.
  5,10-Methylenetetrahydrofolate => 5-Methyltetrahydrofolate. 5-Methyltetrahydrofolate + NAD+ <=> 5,10-Methylenetetrahydrofolate + NADH + H+ (R07168, EC 1.5.1.54). Catalysed by methylenetetrahydrofolate reductase (NADH): HC251_01780.
  Acetate => Acetyl-CoA. ATP + Acetate + CoA <=> AMP + Diphosphate + Acetyl-CoA (R00235, EC 6.2.1.1). Catalysed by acetyl-CoA synthetase: acsA (HC251_14580), acs (HC251_21760).
